Organism: Solanum lycopersicum
Source: PlantRegMap
Method: promoter scan with the factor's binding motif, no further support

Genes with the motif in their promoter (1561):
ERF-J1, Solyc09g020030.1, Solyc05g039990.2, Solyc02g062150.1, Solyc09g065540.2, Solyc10g078290.1, Solyc04g051720.2, Solyc08g075110.1, Solyc12g021260.1, Solyc02g069910.1, Solyc10g007490.1, Solyc00g092890.1, Solyc12g015700.1, Solyc00g181250.2, Solyc02g078320.1, Solyc07g018110.1, Solyc09g097980.2, Solyc10g005970.1, Solyc06g054150.1, Solyc06g060440.1, Solyc04g074150.1, Solyc02g081520.2, Solyc08g078150.1, Solyc04g076390.2, Solyc02g087610.1,
ERF-A4, Solyc01g058070.1, Solyc05g010360.1, ERF2, Solyc00g055950.1, Solyc06g033800.1, Solyc03g093200.2, Solyc11g013000.1, Solyc01g059850.2, Solyc05g032830.1, Solyc10g054230.1, Solyc06g066050.2, Solyc09g014370.2, Solyc06g082210.1, Solyc06g066040.1, Solyc12g057150.1, Solyc02g093190.2, Solyc04g007420.2, GAPC2, Solyc00g024670.1, Solyc06g082530.1, Solyc09g075220.1, Solyc00g028560.1, Solyc04g025170.2, Solyc04g024960.1,
Solyc11g010310.1, Solyc00g123030.1, Solyc09g042740.2, Solyc01g111890.2, Solyc08g016480.1, Solyc03g082430.1, Solyc00g124850.1, Solyc06g076620.2, Solyc08g082090.1, Solyc08g067690.1, COP1, Solyc10g047800.1, Solyc07g065030.2, Solyc03g123510.1, Solyc10g074900.1, Solyc11g013030.1, Solyc12g062500.1, Solyc08g005340.1, Solyc10g018600.1, Solyc10g084220.1, Solyc06g036810.1, Solyc02g050210.1, Solyc03g111470.1, Solyc00g126440.1, Solyc06g033810.1,
Solyc02g064650.2, Solyc03g033280.1, Solyc10g049680.1, Solyc05g006430.1, Solyc10g079000.1, Solyc05g042180.1, Solyc02g055350.1, Solyc12g011180.1, Solyc07g047910.1, Solyc10g007170.1, Solyc07g008370.2, Solyc03g119790.2, Solyc11g022600.1, Solyc02g069570.2, Solyc08g014300.2, Solyc10g009120.1, Solyc02g063100.1, Solyc04g071730.2, Solyc01g010370.2, Solyc09g091480.2, Solyc01g095800.2, Solyc01g097320.2, Solyc02g077300.1, Solyc01g066050.2, Solyc11g011620.1,
Solyc11g008410.1, Solyc01g073850.1, Solyc01g107740.2, Solyc03g098160.2, Solyc06g075640.1, Solyc03g059130.1, Solyc01g098450.2, Solyc04g080680.2, Solyc01g108450.2, Solyc01g090330.1, Solyc10g086080.1, Solyc02g078310.1, Solyc10g008100.2, Solyc12g056650.1, Solyc09g018000.1, Solyc11g009090.1, Solyc11g065520.1, Solyc12g019730.1, Solyc12g009450.1, Solyc02g068980.1, Solyc01g110230.1, Solyc06g071630.1, Solyc00g135050.1, Solyc00g020960.1, Solyc09g014600.1,
Solyc03g117900.2, Solyc09g082800.2, Solyc07g032600.1, Solyc04g072480.2, Solyc08g028730.1, Solyc03g051620.1, Solyc05g023910.1, Solyc08g029190.2, Solyc06g074380.2, Solyc04g017660.1, Solyc01g065680.2, Solyc10g085610.1, Solyc02g062640.2, Solyc02g086430.2, Solyc04g050430.1, Solyc01g096460.2, Solyc03g115130.2, Solyc03g112440.1, Solyc08g080600.1, Solyc05g051230.2, Solyc02g067270.1, Solyc06g054260.1, Solyc03g123470.1, Solyc09g018320.1, Solyc03g083540.2,
Solyc05g014690.1, Solyc00g099570.1, Solyc10g075080.1, Solyc11g027850.1, Solyc12g094630.1, Solyc09g018370.2, VPE2, Solyc00g031490.1, Solyc02g084480.1, Solyc02g069270.2, Solyc03g118120.2, Solyc01g110250.1, Solyc07g056640.1, Solyc01g066500.1, Solyc02g094700.1, Solyc12g010310.1, Solyc02g055390.1, Solyc00g090130.1, Solyc09g011670.2, Solyc01g006680.2, Solyc05g046080.1, Solyc04g026100.1, Solyc02g088800.1, Solyc10g085140.1, Solyc07g007700.1,
Solyc00g112490.1, Solyc02g084350.2, Solyc05g046300.2, Solyc10g008850.1, Solyc05g055000.2, Solyc09g064510.2, Solyc12g062290.1, Solyc07g008860.2, Solyc11g068670.1, Solyc10g079270.1, Solyc08g005320.2, Solyc09g064230.1, Solyc08g077640.1, Solyc02g068120.2, Solyc07g008510.1, Solyc03g025570.2, Solyc04g015910.1, Solyc08g023350.1, Solyc05g050370.1, MAF1, Solyc02g081640.2, Solyc12g011380.1, Solyc11g005300.1, Solyc04g076530.2, Solyc11g072230.1,
Solyc11g012400.1, Solyc12g009040.1, Solyc10g085930.1, Solyc01g111680.2, Solyc11g071640.1, Solyc12g038060.1, Solyc03g115940.2, Solyc04g056480.1, Solyc08g065960.1, Solyc12g049540.1, Solyc03g025740.2, Solyc04g057930.2, Solyc01g014960.1, Solyc09g018470.1, Solyc06g007610.2, Solyc01g010980.1, Solyc00g088190.1, Solyc03g063980.1, Solyc06g054080.2, Solyc01g056690.2, Solyc02g094430.2, Solyc05g041490.1, Solyc08g068760.1, Solyc10g049570.1, Solyc03g116120.1,
Solyc11g007360.1, Solyc08g066530.2, Solyc01g094510.1, Solyc02g082810.2, Solyc02g089960.2, Solyc00g007320.1, Solyc07g062250.2, Solyc01g014470.1, Solyc11g073090.1, Solyc04g076900.1, Solyc01g106750.1, Solyc03g005340.2, Solyc07g052940.2, Solyc05g026130.2, Solyc09g083260.2, Solyc00g120830.1, Solyc01g110200.1, Solyc04g008300.1, Solyc03g005750.2, Solyc08g016790.1, Solyc03g083170.2, Solyc04g050380.1, Solyc11g017190.1, eIF-5A3, Solyc01g056370.2,
Solyc02g021430.1, Solyc04g053140.1, Solyc08g048030.1, Solyc02g014070.1, Solyc01g087500.2, Solyc03g082440.1, Solyc09g074690.2, Solyc06g061130.2, Solyc08g005570.2, Solyc08g043150.1, Solyc00g015720.1, Solyc04g047680.1, Solyc11g013020.1, Solyc01g009960.2, Solyc02g063320.2, Solyc01g011230.2, Solyc03g013110.1, Solyc10g084530.1, Solyc10g036850.1, Solyc12g042980.1, Solyc10g050930.1, Solyc12g006110.1, Solyc05g014710.2, Solyc00g134820.1, Solyc01g010870.2,
Solyc04g009470.2, Solyc00g041220.1, Solyc07g055560.2, Solyc12g007180.1, Solyc04g063290.2, Solyc05g050480.1, Solyc00g008070.1, Solyc07g056060.2, Solyc11g018500.1, Solyc12g043100.1, Solyc07g054310.1, Solyc08g082670.2, Solyc10g078620.1, Solyc06g072740.1, Solyc03g120420.2, Solyc07g017580.1, Solyc07g017590.1, Solyc06g009420.2, Solyc03g059040.1, Solyc10g074390.1, Solyc02g068470.1, Solyc10g044990.1, Solyc08g068260.1, Solyc02g086250.2, Solyc11g008710.1,
Solyc11g018630.1, Solyc12g096580.1, Solyc08g062980.1, Solyc06g068320.2, Solyc04g014570.2, Solyc00g031730.1, Solyc02g021170.1, Solyc12g007280.1, Solyc05g005860.1, Solyc11g021340.1, Solyc07g045050.2, Solyc01g098900.2, Solyc03g043660.2, Solyc02g014460.2, Solyc03g058840.1, Solyc11g028250.1, Solyc00g065610.1, Solyc04g008510.2, Solyc03g112250.1, Solyc10g006950.1, Solyc08g022220.1, Solyc06g048450.2, Solyc00g031720.1, Solyc03g071500.1, CMT2,
Solyc01g066170.1, Solyc01g007180.2, HsfA1a, Solyc09g007410.2, Solyc09g055910.2, Solyc04g076920.2, Solyc01g008870.1, Solyc08g042010.2, Solyc08g082350.2, Solyc08g041750.1, Solyc01g073930.2, Solyc02g086580.2, Solyc06g072990.1, Solyc00g049920.1, Solyc10g047650.1, Solyc01g014910.1, Solyc08g077750.2, Solyc06g052090.1, Solyc02g070650.2, Solyc11g065180.1, Solyc03g062770.1, Solyc02g090000.2, Solyc05g056350.2, Solyc07g053100.2, Solyc11g012700.1,
Solyc01g113500.1, Solyc12g062200.1, Solyc03g019660.2, Solyc00g125260.1, Solyc07g063680.2, Solyc00g055960.1, Solyc12g008970.1, Solyc06g054650.2, Solyc11g051220.1, Solyc00g090660.1, Solyc05g046220.1, Solyc09g098350.2, Solyc01g098130.2, Solyc02g050270.1, Solyc06g082390.2, CURL3, Solyc09g083090.2, Solyc12g005420.1, Solyc02g068500.2, Solyc06g065890.1, Solyc02g092010.2, Solyc11g006340.1, Solyc08g036580.1, Solyc07g008880.2, Solyc06g083300.2,
Solyc02g086420.1, Solyc02g023930.1, Solyc05g051150.1, Solyc01g104610.1, Solyc06g035790.2, Solyc05g041740.1, Solyc10g046900.1, MKS2c, Solyc03g097080.2, Solyc09g007090.2, Solyc03g059210.1, Solyc12g019480.1, Solyc00g229260.1, Solyc11g019920.1, Solyc06g051050.1, Solyc09g098240.2, Solyc10g005370.2, Solyc06g074890.1, Solyc03g114980.2, Solyc05g054690.2, Solyc04g048970.1, Solyc00g120120.1, Solyc03g114170.2, Solyc03g007920.2, Solyc03g065310.1,
Solyc02g037570.1, Solyc00g135060.1, Solyc12g049510.1, Solyc04g082360.1, Solyc05g021180.1, Solyc02g078660.2, Solyc01g086990.2, Solyc01g008680.2, Solyc07g052150.2, Solyc03g121000.2, Solyc04g076120.2, Solyc02g060570.1, Solyc04g045490.1, Solyc01g066910.2, Solyc02g065390.1, Solyc02g068340.2, Solyc11g066440.1, Solyc03g006470.2, Solyc11g008460.1, Solyc12g057060.1, Solyc04g054460.2, Solyc08g008190.2, Solyc02g070710.1, Solyc02g061680.1, TCP3,
Solyc01g010470.2, Solyc10g055000.1, Solyc10g084590.2, Solyc07g032500.1, Solyc05g007310.1, Solyc12g094580.1, Solyc03g005250.2, Solyc06g005000.2, Solyc00g024370.1, Solyc06g050680.1, Solyc01g006000.2, Solyc02g071470.2, Solyc12g044390.1, Solyc04g072390.2, Solyc06g082160.2, Solyc00g127540.1, Solyc10g078850.1, SAR2, Solyc00g005060.1, Solyc03g116180.1, Solyc03g113830.1, Solyc12g088090.1, Solyc02g083710.2, Solyc09g075770.1, Solyc09g060210.1,
ERF36, Solyc07g021300.1, Solyc12g062660.1, Solyc00g016480.1, Solyc11g068700.1, Solyc10g047600.1, Solyc03g119600.1, Solyc06g069380.2, Solyc09g055330.1, Solyc06g050460.1, Solyc08g074620.1, Solyc04g005830.2, Solyc01g058280.2, Solyc10g085890.1, Solyc07g065880.2, Solyc00g110060.1, Solyc00g007230.1, Solyc03g116000.1, Solyc10g005170.1, Solyc12g089100.1, Solyc08g065280.1, Solyc00g026860.1, Solyc10g007700.2, Solyc07g045070.2, Solyc01g096790.2,
Solyc07g006630.2, Solyc08g006140.1, Solyc02g093260.1, Solyc10g007390.2, Solyc02g085400.2, Solyc12g035240.1, Solyc00g036760.1, Solyc09g047850.1, Solyc08g062540.1, Solyc09g065630.2, Solyc02g067550.1, Solyc08g061960.2, Solyc11g045120.1, Solyc03g006710.1, Solyc00g050030.1, Solyc05g008190.2, Solyc06g083140.2, Solyc11g065840.1, Solyc03g033290.1, Solyc02g094820.1, Solyc02g064880.1, Solyc11g005210.1, Solyc01g086790.1, Solyc05g052590.1, Solyc09g018780.2,
Solyc02g094810.1, Solyc09g075330.2, Solyc02g077580.1, Solyc01g008500.2, Solyc00g130190.1, Solyc04g018050.1, Solyc10g080230.1, Solyc03g112490.1, Solyc12g038450.1, Solyc02g062160.1, Solyc06g052130.1, Solyc11g069970.1, Solyc05g054870.2, Solyc08g007200.2, Solyc00g028550.1, Solyc08g080880.1, Solyc11g012100.1, Solyc09g061510.1, Solyc12g037950.1, Solyc06g051590.1, Solyc12g099820.1, Solyc04g051540.2, Solyc02g094770.1, Solyc06g075900.1, Solyc09g008980.1,
Solyc05g056310.2, Solyc11g072110.1, Solyc10g018510.1, Solyc06g062750.2, Solyc01g011270.1, Solyc01g080900.2, Solyc11g072740.1, Solyc00g110070.1, Solyc11g020980.1, Solyc12g010590.1, Solyc09g008940.2, Solyc11g010630.2, Solyc04g077380.2, Solyc12g005900.1, Solyc11g072390.1, Solyc03g005350.2, TCP20, Solyc06g019200.2, Solyc10g054600.1, Solyc05g050460.1, Solyc10g012420.2, Solyc06g043350.1, Solyc05g018320.2, Solyc05g050730.1, Solyc10g083180.1,
CHI1, Solyc02g069850.2, Solyc03g094080.2, Solyc11g028180.1, Solyc04g063400.1, Solyc12g089300.1, Solyc09g009650.2, Solyc04g017730.1, Solyc03g118700.2, Solyc08g006700.2, Solyc04g016520.2, Solyc08g080850.2, Solyc02g032210.1, Solyc00g088090.1, Solyc10g081730.1, Solyc04g007660.1, Solyc00g031360.1, Solyc06g076850.2, Solyc05g055880.2, Solyc10g055720.1, Solyc07g032030.1, Solyc12g006320.1, Solyc09g056250.1, Solyc12g049610.1, Solyc05g008320.1,
Solyc08g005420.2, Solyc10g081070.1, Solyc06g074400.2, Solyc03g123640.2, Solyc12g036270.1, Solyc06g074810.2, Solyc06g009520.2, Solyc02g030080.2, Solyc09g018740.1, Solyc01g048610.1, Solyc00g066140.1, ARF12, Solyc03g044330.1, Solyc01g103290.2, Solyc12g027470.1, Solyc09g015710.1, Lyk13, Solyc07g061870.1, Solyc01g068100.2, Solyc01g100620.1, Solyc03g034080.2, Solyc07g056130.1, Solyc01g006490.2, Solyc06g010050.1, Solyc03g093720.1,
Solyc09g074980.2, Solyc08g028660.1, Solyc09g009810.1, Solyc12g014210.1, Solyc01g108410.1, Solyc02g061600.1, Solyc06g074750.1, Solyc02g087600.2, Solyc08g074290.2, Solyc02g062980.2, Solyc01g006960.2, Solyc10g054200.1, Solyc12g038400.1, Solyc08g048010.1, Solyc08g066830.1, Solyc10g050920.1, Solyc06g043340.1, Solyc01g095710.2, Solyc11g007370.1, Solyc03g083440.2, Solyc04g024820.1, Solyc03g006850.2, Solyc12g062990.1, Solyc09g065330.2, Solyc09g057750.1,
Solyc12g077380.1, Solyc09g057600.1, Solyc03g121030.1, Solyc01g017850.1, Solyc02g088540.2, Solyc04g050410.1, Solyc00g012700.1, Solyc09g083310.1, Solyc12g042610.1, Solyc01g020130.2, Solyc11g005970.1, Solyc05g025620.1, Solyc07g063140.1, Solyc02g061610.1, Solyc10g050220.1, Solyc07g066210.2, Solyc01g103920.2, Solyc12g016220.1, Solyc00g017550.1, Solyc00g012670.1, Solyc02g078930.1, Solyc04g064860.1, MAPK14, Solyc08g074330.1, Solyc07g039610.1,
Solyc00g031380.1, Solyc11g017250.1, Solyc11g070030.1, FPPS1, Solyc02g068770.2, pyrB, Solyc05g006030.2, Solyc12g038970.1, Solyc05g009560.2, Solyc10g009540.1, Solyc00g088200.1, Solyc01g010610.1, Solyc06g048980.1, Solyc08g007560.1, Solyc10g012000.1, Solyc10g005230.2, Solyc05g025760.1, Solyc04g011770.2, Solyc10g053970.1, Solyc10g055690.1, Solyc01g090220.2, Solyc01g014420.1, Solyc03g098230.2, Solyc02g082140.2, Solyc01g109360.2,
Solyc03g097680.2, Solyc00g104730.1, Solyc00g095460.1, Solyc01g015120.1, Solyc00g017230.1, Solyc10g074490.1, Solyc07g007590.1, Solyc07g042700.2, Solyc03g113160.1, Solyc11g030500.1, Solyc09g057890.1, Solyc10g047360.1, Solyc07g066550.2, Solyc05g021120.1, Solyc02g049090.1, Solyc02g083370.1, Solyc12g077610.1, Solyc01g110370.2, Solyc01g107560.2, Solyc01g007110.2, Solyc12g099260.1, Solyc09g064320.2, Solyc03g111430.1, Solyc02g092780.1, Solyc11g051240.1,
Solyc08g080610.1, Solyc11g039960.1, Solyc10g018090.1, Solyc09g007060.2, Solyc06g048770.2, Solyc08g076030.2, Solyc08g044520.1, Solyc02g083780.1, Solyc03g113920.2, Solyc03g093590.1, Solyc08g013910.2, Solyc02g070470.1, Solyc04g045520.2, Solyc06g024280.1, Solyc11g065570.1, Solyc11g006510.1, Solyc04g009170.1, Solyc10g078640.1, Solyc12g033120.1, Solyc04g080710.2, Solyc11g007930.1, Solyc02g068970.1, Solyc05g046270.2, Solyc12g094690.1, Solyc06g053340.2,
Solyc07g063920.2, Solyc01g105440.1, Solyc08g029390.1, Solyc01g016770.1, Solyc00g254110.1, Solyc05g008570.1, Solyc02g077940.1, Solyc00g085780.1, Solyc08g076760.1, Solyc00g058280.1, Solyc12g096070.1, Solyc12g049630.1, Solyc11g013690.1, Solyc12g016190.1, Solyc01g058660.1, Solyc00g067470.1, Solyc00g015610.1, Solyc06g065060.1, Solyc07g064300.2, Solyc02g067260.1, Solyc06g060430.1, Solyc05g055350.2, Solyc08g065130.1, Solyc08g015680.1, Solyc02g032050.1,
Solyc01g056640.1, Solyc09g014430.1, Solyc11g013060.1, Solyc10g039260.1, Solyc10g011820.2, Solyc02g060580.1, Solyc06g049080.2, Solyc08g044530.1, Solyc02g077950.1, Solyc01g067650.1, Solyc10g085300.1, Solyc08g066620.2, Solyc11g008480.1, Solyc09g055990.1, Solyc07g062870.2, Solyc07g017280.1, Solyc06g036170.1, Solyc04g028450.1, Solyc03g123820.1, Solyc10g012020.1, Solyc09g005920.2, Solyc12g011190.1, Solyc05g044450.1, Solyc08g067660.2, Solyc06g054180.1,
Solyc01g090850.2, Solyc01g097740.2, Solyc08g076180.2, Solyc01g097880.2, Solyc08g061150.1, Solyc06g063050.2, Solyc01g007220.2, Solyc09g018930.1, Solyc00g028520.1, Solyc10g007370.1, Solyc06g072670.2, Solyc04g080330.2, Solyc10g074430.1, Solyc00g009650.1, Solyc08g067790.2, Solyc00g009770.1, Solyc01g111190.2, Solyc01g087930.1, Solyc01g057800.1, Solyc06g063080.1, Solyc12g099360.1, Solyc09g018100.1, Solyc11g070180.1, Solyc07g064690.1, Solyc05g051900.2,
Solyc01g022790.1, Solyc06g072040.1, Solyc12g088800.1, Solyc04g028580.1, Solyc09g061580.1, Solyc07g021330.1, Solyc02g061720.1, Solyc12g095830.1, Solyc04g056400.2, Solyc05g025900.2, ODC, Solyc02g086510.2, HAM, Solyc02g005190.1, Solyc08g015940.2, Solyc05g026510.2, Solyc04g025620.1, Solyc11g066490.1, Solyc00g025540.1, Solyc10g079010.1, Solyc10g019250.1, Solyc06g054620.2, Solyc02g093820.2, Solyc08g066550.2, Solyc12g006270.1,
Solyc08g074660.1, ERF-F6, Solyc02g092040.1, Solyc00g042120.1, Solyc11g006910.1, Solyc01g098220.1, Solyc00g006510.1, Solyc06g005540.1, Solyc07g007690.2, Solyc06g068270.2, Solyc03g117930.2, Solyc03g005330.1, Solyc03g058820.1, Solyc01g006910.2, Solyc06g082400.1, Solyc09g082870.1, Solyc00g017900.1, Solyc09g060180.1, Solyc07g026600.1, Solyc01g081030.2, Solyc10g044580.1, Solyc05g005730.2, Solyc11g010440.1, Solyc10g050370.1, Solyc07g065280.2,
TPI, Solyc08g077370.2, Solyc05g012750.1, Solyc11g005310.1, Solyc06g035840.1, Solyc10g049650.1, Solyc02g090900.2, Solyc01g010540.2, Solyc02g085550.1, Solyc09g005180.2, Solyc05g047650.1, Solyc01g017560.1, Solyc10g046880.1, Solyc01g011420.1, Solyc03g112690.1, Solyc01g044290.1, Solyc06g074950.1, Solyc00g014850.1, Solyc06g060380.2, Solyc00g031710.1, Solyc12g095980.1, Solyc00g030210.1, Solyc12g027840.1, Solyc00g031390.1, Solyc08g048320.1,
Solyc04g074260.1, Solyc02g094690.1, Solyc10g009160.2, Solyc11g066060.1, Solyc08g042050.2, Solyc02g061640.1, Solyc02g065460.1, C5-SD, Solyc04g071140.2, Solyc06g009840.2, Solyc04g055080.2, Solyc10g018330.1, Solyc02g065220.2, Solyc02g067140.1, Solyc03g065220.1, Solyc05g015900.2, Solyc04g050140.2, Solyc06g036680.1, Solyc09g009220.2, Solyc11g069350.1, Solyc08g059760.2, Solyc06g082100.2, Solyc04g082470.1, Solyc00g052430.2, Solyc03g083950.1,
Solyc01g110260.1, Solyc09g061350.1, Solyc08g008160.2, Solyc02g084590.2, Solyc01g089930.1, Solyc09g055520.1, Solyc11g005250.1, Solyc10g050670.1, Solyc12g099400.1, Solyc07g042510.2, Solyc10g017540.2, Solyc06g069250.1, Solyc02g021110.1, Solyc10g081000.1, Solyc04g010230.2, Solyc06g048920.2, Solyc09g092230.2, Solyc01g017950.1, Solyc05g041230.1, Solyc09g082220.1, Solyc09g064420.2, Solyc12g049230.1, Solyc05g012360.2, Solyc01g010450.1, Solyc09g065970.1,
Solyc07g007280.2, Solyc07g063890.2, Solyc01g086650.2, Solyc01g058560.1, Solyc05g016420.1, Solyc07g054540.2, Solyc02g082330.1, EZ2, Solyc11g005580.1, Solyc03g112980.1, Solyc03g051600.1, Solyc05g009120.2, Solyc08g078220.2, Solyc00g024050.1, Solyc11g011610.1, Solyc01g056740.1, Solyc07g039300.1, Solyc00g113730.1, Solyc02g088860.1, Solyc06g019190.1, Solyc01g096590.2, Solyc05g006630.2, Solyc03g111300.1, HWS, Solyc00g031050.1,
Solyc00g181240.1, Solyc06g083870.2, Solyc07g007720.2, Solyc00g104330.1, Solyc02g093910.2, Solyc11g044520.1, Solyc00g022920.1, Solyc11g065930.1, Solyc06g053640.1, Solyc05g005800.2, Solyc08g008570.1, Solyc03g005920.2, Solyc05g041290.1, Solyc01g102410.2, Solyc03g078250.1, Solyc04g024750.1, Solyc00g008130.1, Solyc09g064950.1, Solyc04g025310.1, Solyc01g008170.2, Solyc06g005270.1, Solyc08g013710.2, Solyc08g080520.2, Solyc01g090150.1, Solyc01g100450.1,
Solyc12g088960.1, Solyc10g083540.1, Solyc08g007020.1, Solyc03g104790.1, Solyc09g018300.1, Solyc10g085420.1, Solyc07g041490.1, Solyc11g013400.1, Solyc00g031370.1, DREB3, Solyc00g031030.1, Solyc05g016000.1, Solyc00g055940.1, Solyc02g064590.1, Solyc08g007780.2, Solyc12g098950.1, Solyc04g056420.1, Solyc07g045590.1, Solyc04g024800.1, Solyc01g020110.1, Solyc00g010790.1, Solyc11g033280.1, Solyc06g073750.2, Solyc04g050330.1, Solyc09g082180.2,
Solyc09g064260.1, Solyc08g028820.1, Solyc10g085440.1, Solyc11g065620.1, Solyc12g005830.1, Solyc02g050220.1, Solyc03g111440.1, Solyc12g055850.1, Solyc01g059810.1, Solyc00g019620.1, Solyc04g016410.2, Solyc10g078950.1, Solyc05g007740.1, Solyc11g050800.1, Solyc12g070220.1, Solyc01g103080.2, Solyc00g007140.1, Solyc02g092400.1, Solyc05g018060.1, Solyc10g076730.1, Solyc07g005070.1, Solyc08g029010.1, AMT1-3, Solyc12g008870.1, Solyc07g044790.2,
Solyc12g010830.1, Solyc03g033590.1, Solyc09g009230.1, Solyc09g092080.2, Solyc04g079690.2, Xpo1, Solyc08g081040.2, Solyc11g006790.1, Solyc01g110190.2, Solyc04g082130.2, Solyc07g064800.2, Solyc07g032560.1, Solyc03g083940.1, Solyc11g065160.1, Solyc00g031040.1, Solyc00g010540.1, Solyc10g062120.1, Solyc06g060880.2, ARF19B, Solyc05g054120.1, Solyc09g090940.2, Solyc06g052140.1, Solyc04g079320.2, Solyc01g018010.1, Solyc11g065200.1,
Solyc09g074070.1, Solyc04g008980.2, SIZ1, Solyc00g028540.1, Solyc01g105290.2, Solyc00g323130.2, Solyc02g076770.1, Solyc10g036610.1, Solyc03g083730.1, Solyc02g068940.1, Solyc10g018100.1, Solyc00g082550.1, Solyc04g050860.1, Solyc03g119800.1, Solyc01g098880.2, Solyc01g105520.2, Solyc06g074170.2, Solyc03g083550.1, Solyc01g108260.2, Solyc01g065710.2, NHX1, Solyc07g008000.2, Solyc07g032320.1, Solyc03g083050.2, Solyc05g015350.2,
Solyc02g049080.1, Solyc07g064350.1, Solyc06g074800.1, Solyc03g058140.1, Solyc08g065290.1, Solyc08g007850.1, Solyc00g113740.1, MBD5, Solyc08g047890.1, Solyc11g017020.1, Solyc09g059790.1, Solyc03g044220.1, Solyc10g036600.1, Solyc09g025280.1, Solyc06g065160.1, Solyc11g030580.1, Solyc06g065200.2, Solyc12g044590.1, Solyc09g092100.2, Solyc02g085930.2, Solyc02g082020.2, Solyc04g010240.2, Solyc06g048620.2, Solyc01g104420.1, Solyc05g008540.2,
Solyc00g006520.1, Solyc10g007380.1, Solyc06g060780.2, Solyc08g036420.1, Solyc09g018260.1, Solyc02g050300.1, Solyc11g066260.1, Solyc05g008780.2, Solyc00g038390.1, Solyc09g015560.1, Solyc10g080380.1, Solyc01g080610.2, Solyc12g088270.1, Solyc08g015800.1, Solyc02g077100.2, Solyc01g090010.1, Solyc10g006210.1, Solyc02g067190.2, Solyc09g055390.1, Solyc02g093900.2, Solyc03g093150.1, Solyc00g041200.1, Solyc01g005790.1, Solyc10g084890.1, Solyc02g091640.2,
ERF-B4, Solyc06g073950.2, Solyc03g006510.2, Solyc08g067530.1, Solyc00g010420.1, Solyc01g014500.1, Solyc02g084080.1, Solyc06g036380.1, Solyc00g104310.1, Solyc11g005930.1, Solyc00g012090.1, Solyc05g055720.1, Solyc06g052100.1, Solyc09g074620.2, Solyc12g055760.1, Solyc10g055590.1, Solyc02g060600.1, Solyc11g072070.1, Solyc09g083220.2, Solyc10g051410.1, Solyc02g014600.1, Solyc09g030430.1, Solyc05g047520.2, Solyc05g021460.1, Solyc07g021320.2,
Solyc10g083640.1, Solyc05g052410.1, Solyc01g081080.1, Solyc07g007570.1, CycA3, Solyc00g016790.1, Solyc09g059420.1, Solyc04g081740.2, Solyc11g069340.1, sumo, Solyc12g098440.1, Solyc06g074530.1, Solyc05g018580.1, Solyc00g033890.1, Solyc06g024290.1, Solyc12g014110.1, Solyc04g082540.1, Solyc03g118420.2, Solyc12g055830.1, Solyc10g085490.1, Solyc06g071530.2, Solyc03g007600.2, Solyc09g064640.1, Solyc08g065990.2, Solyc10g024470.1,
Solyc06g083250.2, Solyc02g060590.1, Solyc04g058180.2, sbt4d, Solyc02g021570.1, Solyc01g060030.2, Solyc11g006970.1, Solyc08g008500.2, Solyc00g028530.1, Solyc08g075090.2, LAX1, Solyc01g094210.2, Solyc10g078730.1, Solyc05g008300.1, Solyc03g081200.1, Solyc02g077930.1, Solyc03g058810.1, Solyc05g009910.2, Solyc04g078110.1, Solyc08g061830.1, Solyc03g093810.1, Solyc09g075290.2, Solyc00g185850.1, Solyc12g011440.1, Solyc06g059770.1,
Solyc00g099460.1, Solyc10g062010.1, Solyc02g049100.1, Solyc00g041190.1, Solyc04g015360.2, Solyc09g055970.1, Solyc03g062650.2, Solyc07g005120.2, Solyc00g047810.1, Solyc01g102280.2, Solyc01g068370.2, Solyc00g014800.1, Solyc08g062000.1, Solyc05g056580.2, Solyc11g069400.1, Solyc03g118160.1, Solyc05g042060.1, Solyc12g042500.1, Solyc12g089010.1, Solyc02g090560.2, Solyc10g047730.1, Solyc09g065320.1, Solyc04g050400.1, Solyc08g082870.2, Solyc04g054230.1,
Solyc08g061540.1, Solyc03g114660.1, Solyc09g014870.1, Solyc01g098870.2, Solyc04g007470.2, Solyc10g079290.1, Solyc07g062200.1, Solyc02g082300.2, Solyc03g114570.1, Solyc10g078240.1, Solyc05g026280.1, Solyc01g087480.1, Solyc11g050940.1, Solyc03g116630.2, Solyc06g019180.1, ARF17, Solyc12g088810.1, Solyc12g096700.1, Solyc04g071440.2, Solyc01g091550.2, Solyc10g008660.1, Solyc10g050200.1, Solyc01g058500.2, Solyc03g096760.1, Solyc00g013320.1,
Solyc08g061460.1, Solyc01g104280.2, Solyc00g074830.1, Solyc06g018020.1, Solyc00g008270.1, Solyc01g017530.1, MLO, Solyc11g030490.1, Solyc11g007090.1, Solyc12g008440.1, Solyc10g085400.1, Solyc01g108220.2, Solyc00g016590.1, Solyc02g061700.1, Solyc07g039520.1, Solyc07g066380.2, Solyc01g108650.2, Solyc04g008020.2, Solyc03g025900.2, Solyc02g077180.1, Solyc12g036830.1, Solyc06g066300.1, Solyc02g032270.1, Solyc03g112740.1, Solyc11g071780.1,
Solyc05g052090.1, Solyc04g081140.1, Solyc07g032160.1, Solyc10g080020.1, Solyc09g018280.1, Solyc01g056240.1, Solyc08g068740.1, Solyc11g051160.1, Solyc01g096980.1, Solyc10g083800.1, Solyc02g021010.1, Solyc10g008380.2, Solyc11g045270.1, Solyc06g054160.1, Solyc08g078630.2, Solyc02g094190.2, Solyc00g090630.1, Solyc05g047440.1, Solyc08g048180.1, Solyc12g044770.1, Solyc05g052210.2, Solyc03g111460.1, Solyc11g013640.1, Solyc08g082000.2, Solyc05g012580.1,
Solyc11g042630.1, Solyc01g005480.2, Solyc01g106330.2, Solyc05g046250.1, Solyc04g024810.1, Solyc00g121230.1, Solyc09g061720.2, Solyc08g062200.1, Solyc04g049700.1, Solyc04g011450.1, Solyc03g046480.1, Solyc00g186050.1, Solyc06g051430.2, Solyc00g007150.2, Solyc05g007400.1, Solyc00g050020.1, Solyc01g097640.2, Solyc11g051080.1, Solyc07g055010.2, Solyc10g018280.1, Solyc10g006330.2, Solyc06g074460.2, Solyc01g044520.1, Solyc10g078280.2, Solyc03g044910.1,
Solyc11g062330.1, Solyc10g055820.1, Solyc10g047750.1, Solyc09g098340.2, Solyc01g108090.1, Solyc02g082830.1, Solyc01g106630.2, Solyc01g081000.2, Solyc12g044380.1, Solyc06g008520.2, Solyc00g028090.1, Solyc11g007950.1, Solyc03g112860.2, Solyc09g005760.2, Solyc02g071960.1, Solyc10g076870.1, Solyc11g065800.1, PYL9, Solyc00g031060.1, GR1, Solyc11g068710.1, Solyc10g080070.1, Solyc01g110490.2, Solyc02g088890.1, Solyc08g076690.1,
DEAD31, Solyc10g074830.1, Solyc08g005690.1, Solyc06g005350.2, Solyc07g065480.2, Solyc05g047630.1, Solyc09g092040.2, Solyc06g016660.2, Solyc06g068530.1, Solyc04g080470.2, Solyc01g010190.2, Solyc01g014760.1, Solyc06g082710.2, MTS1, Solyc11g020560.1, FESOD, Solyc05g054810.2, Solyc05g055160.2, Solyc12g015930.1, Solyc03g006930.1, Solyc12g099460.1, Solyc03g119480.2, Aucsia-1, Solyc12g013860.1, Solyc03g096010.1,
Solyc04g014850.2, Solyc06g011590.1, Solyc07g007130.1, Solyc09g018660.1, Solyc00g104200.1, Solyc03g114130.1, Solyc07g007850.2, Solyc00g127550.1, Solyc01g068640.2, Solyc01g034080.1, Solyc02g085960.1, Solyc07g008550.2, Solyc01g110210.1, Solyc07g040670.1, Solyc12g036850.1, Solyc01g007880.2, Solyc00g124840.1, Solyc03g121700.2, PT3, Solyc04g040050.1, Solyc11g005020.1, Solyc02g067520.2, Solyc09g098010.2, Solyc01g057060.1, Solyc00g099470.1,
Solyc09g091620.1, Solyc03g117140.1, Solyc11g019970.1, Solyc12g013820.1, Solyc01g107960.2, Solyc11g072400.1, Solyc07g020780.1, Solyc11g011980.1, Solyc12g013500.1, Solyc08g075780.2, Solyc08g036570.1, Solyc10g086240.1, Solyc01g066630.1, Solyc06g082790.1, Solyc03g113510.1, Solyc03g094140.1, Solyc10g085250.1, Solyc02g085130.2, Solyc03g033250.1, Solyc08g042090.1, Solyc02g077310.2, Solyc08g077610.1, Solyc04g074250.1, Solyc04g079860.1, Solyc05g008740.1,
Solyc12g098830.1, Solyc02g033050.1, Solyc07g014590.2, Solyc01g008310.2, Solyc03g113740.2, Solyc04g028440.1, Solyc02g005500.1, Solyc02g021020.2, Solyc05g013050.2, Solyc00g036750.1, Solyc07g049680.2, Solyc00g010520.1, Solyc07g064700.2, Solyc04g024770.1, Solyc03g058280.1, Solyc04g055210.2, Solyc02g082510.1, Solyc00g134840.1, Solyc07g032720.1, Solyc08g067650.1, Solyc03g058990.1, Solyc10g017490.1, Solyc00g020980.1, Solyc06g011620.1, Solyc03g059050.2,
Solyc07g032400.1, Solyc11g070060.1, Solyc05g051300.1, Solyc06g048720.1, Solyc01g068500.2, Solyc01g009910.1, Solyc04g045480.2, Solyc06g082620.1, Solyc07g052710.1, Solyc01g009530.1, Solyc03g093920.1, Solyc10g044980.1, Solyc09g042590.1, Solyc04g050340.1, Solyc10g005490.2, Solyc05g005150.1, Solyc03g013420.1, Solyc02g062180.2, Solyc12g009100.1, Solyc11g027660.1, Solyc02g064610.2, Solyc09g009410.2, Solyc01g014600.1, Solyc12g013560.1, Solyc06g051680.1,
Solyc11g006220.1, Solyc12g056630.1, MAN2, Solyc06g036650.1, Solyc08g079000.2, Solyc04g050390.1, Solyc01g096580.2, Solyc11g072800.1, Solyc11g042480.1, Solyc09g007040.1, Solyc03g121850.2, Solyc04g024520.2, Solyc04g077060.2, Solyc02g092910.2, Solyc03g096860.2, Solyc06g051990.2, Solyc09g031940.1, Solyc08g078310.2, Solyc05g005110.1, Solyc07g054560.1, Solyc02g092390.2, Solyc01g008520.2, Solyc12g042470.1, Solyc01g006400.2, Solyc04g005180.2,
Solyc04g009880.1, Solyc11g072030.1, Solyc04g025100.1, Solyc12g038770.1, Solyc10g044960.1, Solyc10g046950.1, Solyc04g005820.2, Solyc12g095920.1, Solyc02g049110.1, Solyc09g083370.2, Solyc09g057620.1, Solyc12g006740.1, Solyc09g059760.1, Solyc12g006300.1, Solyc07g062080.2, Solyc10g018290.1, Solyc00g027770.2, Solyc01g087970.2, Solyc02g092650.2, Solyc03g117220.1, Solyc06g060990.2, Solyc12g099330.1, Solyc00g092880.1, Solyc12g017870.1, Solyc06g071720.1,
Solyc05g014620.1, Solyc02g065080.2, Solyc12g056950.1, Solyc03g006960.2, Solyc10g036760.1, Solyc08g074790.2, Solyc09g055180.2, Solyc05g053300.2, Solyc10g079390.1, Solyc06g065310.2, Solyc01g104880.2, Solyc06g064550.2, Solyc04g081810.2, Solyc05g017740.1, Solyc08g013990.2, Solyc09g061250.2, Solyc06g054370.1, Solyc12g032950.1, Solyc07g065590.2, Rmc, Solyc04g056580.2, Solyc04g008710.2, Solyc12g088200.1, Solyc02g070660.2, Solyc11g065960.1,
Solyc11g027680.1, Solyc11g039480.1, Solyc04g072520.1, Solyc00g142160.1, Solyc09g075810.2, Solyc06g050810.2, Solyc11g013650.1, Solyc02g088820.2, Solyc04g080700.2, Solyc09g018130.1, Solyc09g074340.2

Regulon: Solyc08g078190.1 targets
